MapMan bin: Vesicle trafficking > exocytic trafficking > secretory vesicle trafficking > ECHIDNA-YIP trafficking complex > component YIP4
Species: Brassica rapa
Database: MapMan bin assignment (PLAZA 5.0)
Identifier: 22.5.3.2.2
Parent bin: Vesicle trafficking > exocytic trafficking > secretory vesicle trafficking > ECHIDNA-YIP trafficking complex

Genes assigned to this bin (2):
- BraA01t00734Z
- BraA08t33893Z
